# Styrene degradation - Mycobacterium shinjukuense
KEGG pathway mshj00643
Organism: Mycobacterium shinjukuense (Prokaryotes > Bacteria > Actinomycetota > Mycobacterium)
Projected from a reference pathway through KEGG orthologs, so not all of it need apply to this organism.
Class: Metabolism > Xenobiotics biodegradation and metabolism

Reactions:
Acrylamide => Acrylic acid. Acrylic acid + Ammonia <=> Acrylamide + H2O (R05551, EC 3.5.1.4). Catalysed by amidase: amiB2 (MSHI_04660), amiD (MSHI_06160), amiA2 (MSHI_08420), amiC (MSHI_22370).
2-Phenylacetamide => Phenylacetic acid. 2-Phenylacetamide + H2O <=> Phenylacetic acid + Ammonia (R02540, EC 3.5.1.4). Catalysed by amidase: amiB2, amiD, amiA2, amiC.
